Chorismate biosynthesis in Frankia torreyi

Class: Metabolic intermediate biosynthesis. Proteins placed by automatic annotation (unreviewed entries).

Sub-pathway: chorismate from D-erythrose 4-phosphate and phosphoenolpyruvate
Step 1 of 7: 3-deoxy-7-phosphoheptulonate synthase (EC 2.5.1.54). Genes: FF36_04727 (A0A0D8BC37)
  D-erythrose 4-phosphate + phosphoenolpyruvate + H2O = 7-phospho-2-dehydro-3-deoxy-D-arabino-heptonate + phosphate [RHEA:14717]
Step 2 of 7: 3-dehydroquinate synthase (EC 4.2.3.4). Genes: aroB (FF36_04351, A0A0D8BAL9)
  7-phospho-2-dehydro-3-deoxy-D-arabino-heptonate = 3-dehydroquinate + phosphate [RHEA:21968]
Step 3 of 7: 3-dehydroquinate dehydratase (EC 4.2.1.10). Genes: aroQ (FF36_04511, A0A0D8BAE6)
  3-dehydroquinate = 3-dehydroshikimate + H2O [RHEA:21096]
Step 5 of 7: shikimate kinase (EC 2.7.1.71). Genes: aroK (FF36_04350, A0A0D8BD46), aroK (FF36_00486, A0A0D8BMD0)
  shikimate + ATP = 3-phosphoshikimate + ADP + H(+) [RHEA:13121]
Step 6 of 7: 3-phosphoshikimate 1-carboxyvinyltransferase (EC 2.5.1.19). Genes: aroA (FF36_02701, A0A0D8BHM6)
  3-phosphoshikimate + phosphoenolpyruvate = 5-O-(1-carboxyvinyl)-3-phosphoshikimate + phosphate [RHEA:21256]
Step 7 of 7: chorismate synthase (EC 4.2.3.5). Genes: aroC (FF36_04349, A0A0D8BAU5)
  5-O-(1-carboxyvinyl)-3-phosphoshikimate = chorismate + phosphate [RHEA:21020]
